Tp57577_TGAC_v2_gene14579 targets
Trifolium pratense, PlantRegMap

Method: promoter scan with the factor's binding motif, no further support

Genes with the motif in their promoter (539):
Tp57577_TGAC_v2_gene2175, Tp57577_TGAC_v2_gene31698, Tp57577_TGAC_v2_gene36890, Tp57577_TGAC_v2_gene7409, Tp57577_TGAC_v2_gene29999, Tp57577_TGAC_v2_gene11491, Tp57577_TGAC_v2_gene26468, Tp57577_TGAC_v2_gene3391, Tp57577_TGAC_v2_gene16667, Tp57577_TGAC_v2_gene19432, Tp57577_TGAC_v2_gene32584, Tp57577_TGAC_v2_gene3286, Tp57577_TGAC_v2_gene32715, Tp57577_TGAC_v2_gene31144, Tp57577_TGAC_v2_gene11869, Tp57577_TGAC_v2_gene12964, Tp57577_TGAC_v2_gene5517, Tp57577_TGAC_v2_gene6386, Tp57577_TGAC_v2_gene18067, Tp57577_TGAC_v2_gene2369, Tp57577_TGAC_v2_gene8911, Tp57577_TGAC_v2_gene38295, Tp57577_TGAC_v2_gene2245, Tp57577_TGAC_v2_gene9584, Tp57577_TGAC_v2_gene31884,
Tp57577_TGAC_v2_gene3556, Tp57577_TGAC_v2_gene23883, Tp57577_TGAC_v2_gene30732, Tp57577_TGAC_v2_gene36868, Tp57577_TGAC_v2_gene18865, Tp57577_TGAC_v2_gene2339, Tp57577_TGAC_v2_gene10640, Tp57577_TGAC_v2_gene30082, Tp57577_TGAC_v2_gene25987, Tp57577_TGAC_v2_gene24473, Tp57577_TGAC_v2_gene9838, Tp57577_TGAC_v2_gene19050, Tp57577_TGAC_v2_gene29560, Tp57577_TGAC_v2_gene19455, Tp57577_TGAC_v2_gene30552, Tp57577_TGAC_v2_gene17285, Tp57577_TGAC_v2_gene3432, Tp57577_TGAC_v2_gene19569, Tp57577_TGAC_v2_gene31650, Tp57577_TGAC_v2_gene34549, Tp57577_TGAC_v2_gene5914, Tp57577_TGAC_v2_gene22820, Tp57577_TGAC_v2_gene32921, Tp57577_TGAC_v2_gene27299, Tp57577_TGAC_v2_gene8815,
Tp57577_TGAC_v2_gene748, Tp57577_TGAC_v2_gene5842, Tp57577_TGAC_v2_gene32843, Tp57577_TGAC_v2_gene15173, Tp57577_TGAC_v2_gene34838, Tp57577_TGAC_v2_gene31615, Tp57577_TGAC_v2_gene30567, Tp57577_TGAC_v2_gene13878, Tp57577_TGAC_v2_gene18998, Tp57577_TGAC_v2_gene272, Tp57577_TGAC_v2_gene37547, Tp57577_TGAC_v2_gene36258, Tp57577_TGAC_v2_gene17123, Tp57577_TGAC_v2_gene35096, Tp57577_TGAC_v2_gene38767, Tp57577_TGAC_v2_gene19451, Tp57577_TGAC_v2_gene20678, Tp57577_TGAC_v2_gene18636, Tp57577_TGAC_v2_gene8282, Tp57577_TGAC_v2_gene27113, Tp57577_TGAC_v2_gene5594, Tp57577_TGAC_v2_gene19150, Tp57577_TGAC_v2_gene23378, Tp57577_TGAC_v2_gene13296, Tp57577_TGAC_v2_gene10365,
Tp57577_TGAC_v2_gene34705, Tp57577_TGAC_v2_gene28297, Tp57577_TGAC_v2_gene4213, Tp57577_TGAC_v2_gene24623, Tp57577_TGAC_v2_gene5525, Tp57577_TGAC_v2_gene1622, Tp57577_TGAC_v2_gene3488, Tp57577_TGAC_v2_gene11602, Tp57577_TGAC_v2_gene35059, Tp57577_TGAC_v2_gene1899, Tp57577_TGAC_v2_gene33460, Tp57577_TGAC_v2_gene17907, Tp57577_TGAC_v2_gene11162, Tp57577_TGAC_v2_gene16487, Tp57577_TGAC_v2_gene12129, Tp57577_TGAC_v2_gene25360, Tp57577_TGAC_v2_gene18390, Tp57577_TGAC_v2_gene7784, Tp57577_TGAC_v2_gene37314, Tp57577_TGAC_v2_gene34765, Tp57577_TGAC_v2_gene40119, Tp57577_TGAC_v2_gene14797, Tp57577_TGAC_v2_gene13450, Tp57577_TGAC_v2_gene8285, Tp57577_TGAC_v2_gene2154,
Tp57577_TGAC_v2_gene12136, Tp57577_TGAC_v2_gene26320, Tp57577_TGAC_v2_gene9224, Tp57577_TGAC_v2_gene36418, Tp57577_TGAC_v2_gene37159, Tp57577_TGAC_v2_gene1408, Tp57577_TGAC_v2_gene28762, Tp57577_TGAC_v2_gene15592, Tp57577_TGAC_v2_gene34587, Tp57577_TGAC_v2_gene7397, Tp57577_TGAC_v2_gene27081, Tp57577_TGAC_v2_gene5338, Tp57577_TGAC_v2_gene10676, Tp57577_TGAC_v2_gene2593, Tp57577_TGAC_v2_gene15604, Tp57577_TGAC_v2_gene26628, Tp57577_TGAC_v2_gene6259, Tp57577_TGAC_v2_gene17820, Tp57577_TGAC_v2_gene3294, Tp57577_TGAC_v2_gene34552, Tp57577_TGAC_v2_gene36209, Tp57577_TGAC_v2_gene11416, Tp57577_TGAC_v2_gene25330, Tp57577_TGAC_v2_gene29975, Tp57577_TGAC_v2_gene2596,
Tp57577_TGAC_v2_gene4862, Tp57577_TGAC_v2_gene13351, Tp57577_TGAC_v2_gene7174, Tp57577_TGAC_v2_gene27879, Tp57577_TGAC_v2_gene26457, Tp57577_TGAC_v2_gene12433, Tp57577_TGAC_v2_gene18236, Tp57577_TGAC_v2_gene5549, Tp57577_TGAC_v2_gene20572, Tp57577_TGAC_v2_gene17513, Tp57577_TGAC_v2_gene15510, Tp57577_TGAC_v2_gene38830, Tp57577_TGAC_v2_gene18506, Tp57577_TGAC_v2_gene36543, Tp57577_TGAC_v2_gene32624, Tp57577_TGAC_v2_gene15117, Tp57577_TGAC_v2_gene13619, Tp57577_TGAC_v2_gene22276, Tp57577_TGAC_v2_gene36344, Tp57577_TGAC_v2_gene20657, Tp57577_TGAC_v2_gene40266, Tp57577_TGAC_v2_gene3846, Tp57577_TGAC_v2_gene1696, Tp57577_TGAC_v2_gene38967, Tp57577_TGAC_v2_gene38978,
Tp57577_TGAC_v2_gene6016, Tp57577_TGAC_v2_gene31541, Tp57577_TGAC_v2_gene30617, Tp57577_TGAC_v2_gene9498, Tp57577_TGAC_v2_gene14589, Tp57577_TGAC_v2_gene8402, Tp57577_TGAC_v2_gene38090, Tp57577_TGAC_v2_gene35860, Tp57577_TGAC_v2_gene39350, Tp57577_TGAC_v2_gene38484, Tp57577_TGAC_v2_gene13061, Tp57577_TGAC_v2_gene33533, Tp57577_TGAC_v2_gene19805, Tp57577_TGAC_v2_gene38639, Tp57577_TGAC_v2_gene30259, Tp57577_TGAC_v2_gene4309, Tp57577_TGAC_v2_gene5973, Tp57577_TGAC_v2_gene15247, Tp57577_TGAC_v2_gene11363, Tp57577_TGAC_v2_gene10072, Tp57577_TGAC_v2_gene13608, Tp57577_TGAC_v2_gene11804, Tp57577_TGAC_v2_gene19380, Tp57577_TGAC_v2_gene16999, Tp57577_TGAC_v2_gene18703,
Tp57577_TGAC_v2_gene30070, Tp57577_TGAC_v2_gene14089, Tp57577_TGAC_v2_gene28553, Tp57577_TGAC_v2_gene14791, Tp57577_TGAC_v2_gene36338, Tp57577_TGAC_v2_gene8471, Tp57577_TGAC_v2_gene39868, Tp57577_TGAC_v2_gene5741, Tp57577_TGAC_v2_gene3255, Tp57577_TGAC_v2_gene5148, Tp57577_TGAC_v2_gene12473, Tp57577_TGAC_v2_gene14272, Tp57577_TGAC_v2_gene24003, Tp57577_TGAC_v2_gene15278, Tp57577_TGAC_v2_gene21749, Tp57577_TGAC_v2_gene36971, Tp57577_TGAC_v2_gene9179, Tp57577_TGAC_v2_gene13008, Tp57577_TGAC_v2_gene7604, Tp57577_TGAC_v2_gene4966, Tp57577_TGAC_v2_gene8881, Tp57577_TGAC_v2_gene12767, Tp57577_TGAC_v2_gene1611, Tp57577_TGAC_v2_gene13877, Tp57577_TGAC_v2_gene23391,
Tp57577_TGAC_v2_gene23190, Tp57577_TGAC_v2_gene19952, Tp57577_TGAC_v2_gene22462, Tp57577_TGAC_v2_gene32317, Tp57577_TGAC_v2_gene36608, Tp57577_TGAC_v2_gene31202, Tp57577_TGAC_v2_gene17762, Tp57577_TGAC_v2_gene28212, Tp57577_TGAC_v2_gene27072, Tp57577_TGAC_v2_gene30131, Tp57577_TGAC_v2_gene21812, Tp57577_TGAC_v2_gene32689, Tp57577_TGAC_v2_gene1256, Tp57577_TGAC_v2_gene27951, Tp57577_TGAC_v2_gene3096, Tp57577_TGAC_v2_gene25287, Tp57577_TGAC_v2_gene13083, Tp57577_TGAC_v2_gene29740, Tp57577_TGAC_v2_gene14330, Tp57577_TGAC_v2_gene27957, Tp57577_TGAC_v2_gene37761, Tp57577_TGAC_v2_gene8704, Tp57577_TGAC_v2_gene24295, Tp57577_TGAC_v2_gene3335, Tp57577_TGAC_v2_gene28168,
Tp57577_TGAC_v2_gene24286, Tp57577_TGAC_v2_gene12165, Tp57577_TGAC_v2_gene38769, Tp57577_TGAC_v2_gene17365, Tp57577_TGAC_v2_gene13713, Tp57577_TGAC_v2_gene3667, Tp57577_TGAC_v2_gene18413, Tp57577_TGAC_v2_gene13953, Tp57577_TGAC_v2_gene2895, Tp57577_TGAC_v2_gene27942, Tp57577_TGAC_v2_gene17117, Tp57577_TGAC_v2_gene32655, Tp57577_TGAC_v2_gene7798, Tp57577_TGAC_v2_gene26273, Tp57577_TGAC_v2_gene37820, Tp57577_TGAC_v2_gene14857, Tp57577_TGAC_v2_gene1509, Tp57577_TGAC_v2_gene27103, Tp57577_TGAC_v2_gene20684, Tp57577_TGAC_v2_gene23508, Tp57577_TGAC_v2_gene18234, Tp57577_TGAC_v2_gene12025, Tp57577_TGAC_v2_gene2021, Tp57577_TGAC_v2_gene32295, Tp57577_TGAC_v2_gene19927,
Tp57577_TGAC_v2_gene27396, Tp57577_TGAC_v2_gene26063, Tp57577_TGAC_v2_gene14420, Tp57577_TGAC_v2_gene36385, Tp57577_TGAC_v2_gene4167, Tp57577_TGAC_v2_gene1544, Tp57577_TGAC_v2_gene3625, Tp57577_TGAC_v2_gene26500, Tp57577_TGAC_v2_gene9983, Tp57577_TGAC_v2_gene1692, Tp57577_TGAC_v2_gene4160, Tp57577_TGAC_v2_gene21247, Tp57577_TGAC_v2_gene36390, Tp57577_TGAC_v2_gene11108, Tp57577_TGAC_v2_gene31318, Tp57577_TGAC_v2_gene15546, Tp57577_TGAC_v2_gene24612, Tp57577_TGAC_v2_gene13511, Tp57577_TGAC_v2_gene32868, Tp57577_TGAC_v2_gene22984, Tp57577_TGAC_v2_gene11153, Tp57577_TGAC_v2_gene10371, Tp57577_TGAC_v2_gene20046, Tp57577_TGAC_v2_gene2358, Tp57577_TGAC_v2_gene39683,
Tp57577_TGAC_v2_gene9170, Tp57577_TGAC_v2_gene32305, Tp57577_TGAC_v2_gene6162, Tp57577_TGAC_v2_gene16794, Tp57577_TGAC_v2_gene34444, Tp57577_TGAC_v2_gene39873, Tp57577_TGAC_v2_gene31470, Tp57577_TGAC_v2_gene14174, Tp57577_TGAC_v2_gene25317, Tp57577_TGAC_v2_gene9715, Tp57577_TGAC_v2_gene36656, Tp57577_TGAC_v2_gene14608, Tp57577_TGAC_v2_gene33713, Tp57577_TGAC_v2_gene7505, Tp57577_TGAC_v2_gene25475, Tp57577_TGAC_v2_gene9143, Tp57577_TGAC_v2_gene40749, Tp57577_TGAC_v2_gene3922, Tp57577_TGAC_v2_gene21069, Tp57577_TGAC_v2_gene23265, Tp57577_TGAC_v2_gene2720, Tp57577_TGAC_v2_gene19724, Tp57577_TGAC_v2_gene2222, Tp57577_TGAC_v2_gene6058, Tp57577_TGAC_v2_gene13374,
Tp57577_TGAC_v2_gene16213, Tp57577_TGAC_v2_gene24953, Tp57577_TGAC_v2_gene36811, Tp57577_TGAC_v2_gene19261, Tp57577_TGAC_v2_gene10856, Tp57577_TGAC_v2_gene23590, Tp57577_TGAC_v2_gene17560, Tp57577_TGAC_v2_gene32284, Tp57577_TGAC_v2_gene640, Tp57577_TGAC_v2_gene34803, Tp57577_TGAC_v2_gene6787, Tp57577_TGAC_v2_gene23467, Tp57577_TGAC_v2_gene17279, Tp57577_TGAC_v2_gene6460, Tp57577_TGAC_v2_gene22789, Tp57577_TGAC_v2_gene24331, Tp57577_TGAC_v2_gene2119, Tp57577_TGAC_v2_gene5878, Tp57577_TGAC_v2_gene32041, Tp57577_TGAC_v2_gene27954, Tp57577_TGAC_v2_gene12311, Tp57577_TGAC_v2_gene31640, Tp57577_TGAC_v2_gene15060, Tp57577_TGAC_v2_gene7785, Tp57577_TGAC_v2_gene23325,
Tp57577_TGAC_v2_gene3815, Tp57577_TGAC_v2_gene23633, Tp57577_TGAC_v2_gene17355, Tp57577_TGAC_v2_gene11480, Tp57577_TGAC_v2_gene3300, Tp57577_TGAC_v2_gene10012, Tp57577_TGAC_v2_gene7791, Tp57577_TGAC_v2_gene25538, Tp57577_TGAC_v2_gene24021, Tp57577_TGAC_v2_gene26381, Tp57577_TGAC_v2_gene29260, Tp57577_TGAC_v2_gene2109, Tp57577_TGAC_v2_gene19297, Tp57577_TGAC_v2_gene29315, Tp57577_TGAC_v2_gene39494, Tp57577_TGAC_v2_gene17100, Tp57577_TGAC_v2_gene26010, Tp57577_TGAC_v2_gene1103, Tp57577_TGAC_v2_gene30687, Tp57577_TGAC_v2_gene29137, Tp57577_TGAC_v2_gene21005, Tp57577_TGAC_v2_gene5648, Tp57577_TGAC_v2_gene24150, Tp57577_TGAC_v2_gene33777, Tp57577_TGAC_v2_gene19603,
Tp57577_TGAC_v2_gene13492, Tp57577_TGAC_v2_gene14467, Tp57577_TGAC_v2_gene24287, Tp57577_TGAC_v2_gene32490, Tp57577_TGAC_v2_gene3603, Tp57577_TGAC_v2_gene8070, Tp57577_TGAC_v2_gene30733, Tp57577_TGAC_v2_gene19854, Tp57577_TGAC_v2_gene1212, Tp57577_TGAC_v2_gene24465, Tp57577_TGAC_v2_gene34617, Tp57577_TGAC_v2_gene1344, Tp57577_TGAC_v2_gene32022, Tp57577_TGAC_v2_gene16163, Tp57577_TGAC_v2_gene1263, Tp57577_TGAC_v2_gene34732, Tp57577_TGAC_v2_gene35511, Tp57577_TGAC_v2_gene2610, Tp57577_TGAC_v2_gene3839, Tp57577_TGAC_v2_gene1371, Tp57577_TGAC_v2_gene1942, Tp57577_TGAC_v2_gene9603, Tp57577_TGAC_v2_gene37638, Tp57577_TGAC_v2_gene32835, Tp57577_TGAC_v2_gene32839,
Tp57577_TGAC_v2_gene11347, Tp57577_TGAC_v2_gene24518, Tp57577_TGAC_v2_gene20250, Tp57577_TGAC_v2_gene39532, Tp57577_TGAC_v2_gene3132, Tp57577_TGAC_v2_gene16438, Tp57577_TGAC_v2_gene35694, Tp57577_TGAC_v2_gene10185, Tp57577_TGAC_v2_gene17035, Tp57577_TGAC_v2_gene38640, Tp57577_TGAC_v2_gene25375, Tp57577_TGAC_v2_gene23749, Tp57577_TGAC_v2_gene24501, Tp57577_TGAC_v2_gene27667, Tp57577_TGAC_v2_gene14885, Tp57577_TGAC_v2_gene13822, Tp57577_TGAC_v2_gene18968, Tp57577_TGAC_v2_gene28201, Tp57577_TGAC_v2_gene18672, Tp57577_TGAC_v2_gene1279, Tp57577_TGAC_v2_gene22073, Tp57577_TGAC_v2_gene12699, Tp57577_TGAC_v2_gene9134, Tp57577_TGAC_v2_gene15765, Tp57577_TGAC_v2_gene18815,
Tp57577_TGAC_v2_gene18077, Tp57577_TGAC_v2_gene21857, Tp57577_TGAC_v2_gene28235, Tp57577_TGAC_v2_gene40440, Tp57577_TGAC_v2_gene16407, Tp57577_TGAC_v2_gene26115, Tp57577_TGAC_v2_gene10421, Tp57577_TGAC_v2_gene24478, Tp57577_TGAC_v2_gene12369, Tp57577_TGAC_v2_gene7118, Tp57577_TGAC_v2_gene19537, Tp57577_TGAC_v2_gene13056, Tp57577_TGAC_v2_gene38254, Tp57577_TGAC_v2_gene9558, Tp57577_TGAC_v2_gene7210, Tp57577_TGAC_v2_gene25698, Tp57577_TGAC_v2_gene10145, Tp57577_TGAC_v2_gene17002, Tp57577_TGAC_v2_gene10313, Tp57577_TGAC_v2_gene15542, Tp57577_TGAC_v2_gene31765, Tp57577_TGAC_v2_gene17499, Tp57577_TGAC_v2_gene23307, Tp57577_TGAC_v2_gene34010, Tp57577_TGAC_v2_gene21331,
Tp57577_TGAC_v2_gene34178, Tp57577_TGAC_v2_gene6833, Tp57577_TGAC_v2_gene38801, Tp57577_TGAC_v2_gene3654, Tp57577_TGAC_v2_gene26552, Tp57577_TGAC_v2_gene38032, Tp57577_TGAC_v2_gene15110, Tp57577_TGAC_v2_gene20149, Tp57577_TGAC_v2_gene26391, Tp57577_TGAC_v2_gene12276, Tp57577_TGAC_v2_gene29540, Tp57577_TGAC_v2_gene11815, Tp57577_TGAC_v2_gene33062, Tp57577_TGAC_v2_gene39840, Tp57577_TGAC_v2_gene29887, Tp57577_TGAC_v2_gene20956, Tp57577_TGAC_v2_gene37533, Tp57577_TGAC_v2_gene25492, Tp57577_TGAC_v2_gene16617, Tp57577_TGAC_v2_gene26822, Tp57577_TGAC_v2_gene13415, Tp57577_TGAC_v2_gene31041, Tp57577_TGAC_v2_gene36428, Tp57577_TGAC_v2_gene8182, Tp57577_TGAC_v2_gene40865,
Tp57577_TGAC_v2_gene24599, Tp57577_TGAC_v2_gene18386, Tp57577_TGAC_v2_gene34265, Tp57577_TGAC_v2_gene5139, Tp57577_TGAC_v2_gene8611, Tp57577_TGAC_v2_gene10324, Tp57577_TGAC_v2_gene37292, Tp57577_TGAC_v2_gene19992, Tp57577_TGAC_v2_gene29702, Tp57577_TGAC_v2_gene37470, Tp57577_TGAC_v2_gene18886, Tp57577_TGAC_v2_gene1373, Tp57577_TGAC_v2_gene34463, Tp57577_TGAC_v2_gene14809, Tp57577_TGAC_v2_gene29151, Tp57577_TGAC_v2_gene40575, Tp57577_TGAC_v2_gene3696, Tp57577_TGAC_v2_gene11324, Tp57577_TGAC_v2_gene25259, Tp57577_TGAC_v2_gene34282, Tp57577_TGAC_v2_gene6054, Tp57577_TGAC_v2_gene40353, Tp57577_TGAC_v2_gene37018, Tp57577_TGAC_v2_gene16455, Tp57577_TGAC_v2_gene26646,
Tp57577_TGAC_v2_gene8549, Tp57577_TGAC_v2_gene25038, Tp57577_TGAC_v2_gene3240, Tp57577_TGAC_v2_gene19608, Tp57577_TGAC_v2_gene14896, Tp57577_TGAC_v2_gene34047, Tp57577_TGAC_v2_gene33506, Tp57577_TGAC_v2_gene2774, Tp57577_TGAC_v2_gene31118, Tp57577_TGAC_v2_gene8750, Tp57577_TGAC_v2_gene35544, Tp57577_TGAC_v2_gene2094, Tp57577_TGAC_v2_gene34091, Tp57577_TGAC_v2_gene10721, Tp57577_TGAC_v2_gene31696, Tp57577_TGAC_v2_gene30643, Tp57577_TGAC_v2_gene28556, Tp57577_TGAC_v2_gene4467, Tp57577_TGAC_v2_gene31823, Tp57577_TGAC_v2_gene13774, Tp57577_TGAC_v2_gene40864, Tp57577_TGAC_v2_gene6458, Tp57577_TGAC_v2_gene21260, Tp57577_TGAC_v2_gene28847, Tp57577_TGAC_v2_gene2704,
Tp57577_TGAC_v2_gene30599, Tp57577_TGAC_v2_gene9461, Tp57577_TGAC_v2_gene31019, Tp57577_TGAC_v2_gene23480, Tp57577_TGAC_v2_gene31037, Tp57577_TGAC_v2_gene8097, Tp57577_TGAC_v2_gene6755, Tp57577_TGAC_v2_gene8749, Tp57577_TGAC_v2_gene25280, Tp57577_TGAC_v2_gene34546, Tp57577_TGAC_v2_gene26921, Tp57577_TGAC_v2_gene17952, Tp57577_TGAC_v2_gene27147, Tp57577_TGAC_v2_gene14091, Tp57577_TGAC_v2_gene39931, Tp57577_TGAC_v2_gene35157, Tp57577_TGAC_v2_gene16681, Tp57577_TGAC_v2_gene17649, Tp57577_TGAC_v2_gene20866, Tp57577_TGAC_v2_gene10476, Tp57577_TGAC_v2_gene38797, Tp57577_TGAC_v2_gene8327, Tp57577_TGAC_v2_gene32045, Tp57577_TGAC_v2_gene6752, Tp57577_TGAC_v2_gene17286,
Tp57577_TGAC_v2_gene15710, Tp57577_TGAC_v2_gene23224, Tp57577_TGAC_v2_gene35844, Tp57577_TGAC_v2_gene8647, Tp57577_TGAC_v2_gene38823, Tp57577_TGAC_v2_gene3756, Tp57577_TGAC_v2_gene26797, Tp57577_TGAC_v2_gene5505, Tp57577_TGAC_v2_gene37777, Tp57577_TGAC_v2_gene31774, Tp57577_TGAC_v2_gene8087, Tp57577_TGAC_v2_gene12444, Tp57577_TGAC_v2_gene27900, Tp57577_TGAC_v2_gene14314
